Regulon: 320036 targets
Species: Arabidopsis lyrata
Database: PlantRegMap
Method: promoter scan with the factor's binding motif, no further support

Genes with the motif in their promoter (779):
941716, 495797, 475250, 944135, 947602, 916807, 479531, 476027, 940626, 920008, 351553, 472247, 947295, 926474, 470937, 892614, 906260, 915359, 941441, 476337, 496379, 951580, 330566, 357044, 492704,
485445, 931781, 948843, 930679, 480065, 894458, 480467, 471949, 921835, 474976, 926307, 941763, 489751, 934929, 929464, 475602, 924684, 937313, 351860, 311624, 473972, 490401, 939874, 475527, 489689,
946796, 478816, 489746, 495889, 490351, 473526, 913495, 326063, 927744, 472278, 344468, 337391, 475428, 335224, 891371, 355259, 931328, 940079, 476359, 887896, 488879, 931200, 912787, 484262, 896903,
312202, 474287, 950583, 924185, 901267, 925670, 479655, 492484, 903298, 487606, 931711, 947978, 894148, 890118, 329373, 477510, 484242, 902422, 474796, 943029, 474915, 929823, 475563, 897452, 930382,
483579, 892791, 350459, 320998, 905989, 887485, 485066, 487314, 316299, 473284, 931859, 951330, 890818, 923832, 900382, 471014, 475696, 915766, 471893, 950009, 947727, 472171, 343937, 495225, 491744,
479772, 914555, 486720, 952033, 931537, 492418, 929208, 945906, 945324, 494964, 319763, 322085, 341221, 951176, 477426, 918675, 483806, 487338, 952324, 907024, 900496, 339371, 917466, 908617, 495474,
945945, 474854, 334161, 471269, 313215, 492227, 492543, 323059, 952254, 478070, 893757, 473200, 356151, 486912, 895321, 948263, 473794, 475649, 897322, 946141, 907022, 320059, 931560, 334407, 481404,
487684, 931863, 941450, 482397, 492323, 940757, 487993, 347590, 940885, 494891, 943722, 931409, 927583, 489287, 938242, 486311, 918532, 485174, 323966, 478737, 482868, 952472, 944134, 481458, 333429,
889956, 915237, 472297, 897462, 327243, 486596, 935783, 491808, 949154, 934369, 938582, 918888, 942723, 938754, 951023, 949048, 948494, 893553, 920142, 917652, 474242, 891830, 944565, 477511, 934121,
331067, 949002, 486733, 346243, 897477, 901868, 354228, 481398, 923053, 494325, 478434, 476100, 485912, 472612, 912665, 927453, 345605, 355774, 933625, 916067, 478162, 471352, 482185, 926580, 355577,
895468, 494476, 324236, 318898, 919817, 937244, 923361, 335959, 925042, 918920, 891115, 342232, 921877, 950647, 896232, 490608, 938998, 896656, 940670, 917959, 893001, 939120, 494397, 487384, 482896,
950771, 927080, 473629, 482962, 949500, 946914, 915922, 936875, 937994, 890603, 927282, 928349, 496286, 331410, 951273, 905858, 488333, 928906, 941442, 359368, 487134, 936564, 358997, 470535, 490038,
492915, 481454, 949118, 951661, 338172, 937390, 922711, 354609, 922655, 323423, 937168, 495650, 480471, 950166, 493070, 474438, 903390, 344762, 327685, 940442, 949358, 487246, 904752, 919259, 479567,
472167, 470629, 891086, 494731, 476823, 490353, 495223, 944329, 952555, 489625, 925607, 912305, 357284, 471774, 477628, 892980, 480991, 488648, 951833, 901977, 917322, 940477, 472780, 487184, 496486,
911148, 900346, 472613, 907336, 925165, 324615, 315482, 914924, 921786, 346227, 493352, 947071, 492495, 480820, 485973, 481754, 342752, 924085, 891476, 931800, 910428, 311764, 484387, 894572, 929630,
925930, 930830, 944251, 318465, 470200, 323422, 918895, 473884, 352228, 483622, 951872, 919356, 484821, 343836, 484026, 482983, 906642, 950590, 479483, 951931, 914405, 945620, 933302, 478309, 943056,
920124, 474723, 490641, 947843, 942110, 494746, 949089, 474846, 342635, 927103, 901596, 358463, 923138, 919392, 916775, 318936, 901492, 490998, 351609, 476637, 936692, 479120, 893505, 492714, 311783,
491840, 479701, 331300, 486975, 471744, 896873, 927355, 490609, 484134, 907480, 492454, 920014, 900472, 478805, 948194, 930925, 942183, 933048, 489762, 913850, 483345, 495103, 471047, 476547, 473654,
328921, 937314, 496056, 921280, 495530, 926196, 914626, 921480, 496832, 348285, 483053, 483829, 473189, 951414, 320430, 348779, 898422, 946901, 915751, 918952, 899444, 334065, 478159, 935037, 936395,
479663, 492529, 943033, 330249, 475309, 483530, 477531, 491207, 497293, 483562, 938338, 496469, 891277, 482690, 470965, 477810, 490969, 471894, 934328, 313471, 488410, 494355, 477947, 924501, 897047,
938524, 478974, 893780, 921413, 932292, 940612, 946895, 907898, 923084, 341528, 342754, 471814, 938752, 888668, 917212, 907275, 345604, 481718, 950287, 949600, 481863, 319449, 343769, 935752, 913798,
941216, 896836, 925482, 494414, 948231, 496370, 944726, 940537, 481012, 930485, 312397, 936202, 325580, 324045, 940699, 475864, 477341, 932393, 944743, 923182, 933830, 922500, 940329, 485459, 931828,
887884, 478323, 323065, 476156, 947220, 484875, 478767, 939248, 909905, 473540, 919509, 891858, 488230, 945835, 911060, 937750, 933764, 481273, 312479, 889961, 475593, 475824, 477938, 904903, 952121,
488118, 474551, 487781, 889815, 952267, 897524, 320022, 474072, 926061, 898237, 494591, 330849, 923661, 949462, 928300, 324761, 909919, 475851, 484007, 930598, 897523, 492235, 494587, 496078, 321593,
495796, 476534, 920600, 897639, 486312, 481956, 471028, 477093, 319704, 472781, 473628, 950836, 473858, 351577, 941349, 934359, 919325, 328326, 481656, 479447, 903069, 480370, 896909, 943348, 474812,
487548, 345606, 485258, 489354, 481584, 483781, 479935, 479256, 359114, 937652, 485808, 916746, 945930, 921402, 346986, 324760, 949044, 356317, 477611, 949413, 938438, 475314, 932988, 348353, 483541,
939021, 937016, 938160, 907313, 487547, 490548, 478011, 904629, 321080, 479720, 353391, 480544, 479140, 491901, 918780, 485516, 477177, 949312, 902931, 470571, 905670, 935657, 894849, 351979, 315523,
887770, 892707, 491529, 334257, 922881, 472495, 487645, 487680, 927835, 356466, 493891, 894457, 486135, 474017, 345481, 332347, 923763, 913909, 923786, 330483, 482903, 482632, 919013, 924878, 486038,
950172, 491159, 943073, 948991, 497225, 496574, 926344, 916815, 909457, 944491, 484885, 483621, 478629, 927256, 472912, 907271, 936403, 944553, 918637, 470437, 950267, 938800, 932459, 908555, 475916,
935473, 938679, 894483, 356828, 493213, 486315, 316895, 487780, 948830, 950690, 896245, 494898, 936937, 937062, 358227, 925372, 473558, 492043, 891850, 908155, 934018, 346776, 903647, 934403, 945315,
922868, 937922, 476546, 933824, 357041, 359163, 492556, 937014, 495005, 487685, 492014, 477496, 343998, 494037, 939681, 947303, 479566, 946665, 354611, 486885, 950022, 888244, 914012, 489072, 487115,
947835, 479020, 906767, 481420
